Purine nucleoside salvage in Propioniciclava tarda

Class: Purine metabolism. Proteins placed by automatic annotation (unreviewed entries).

Member: purine-nucleoside phosphorylase (EC 2.4.2.1). Genes: ET996_04330 (A0A4Q9KMC8)
  a purine D-ribonucleoside + phosphate = a purine nucleobase + alpha-D-ribose 1-phosphate [RHEA:19805]
Member: purine-nucleoside phosphorylase (EC 2.4.2.1). Genes: ET996_05745 (A0A4Q9KLE9)
  a purine 2'-deoxy-D-ribonucleoside + phosphate = a purine nucleobase + 2-deoxy-alpha-D-ribose 1-phosphate [RHEA:36431]
